Organism: Oryza sativa Japonica Group
Source: MapMan bin assignment (MapMan store resource 541)

Auxiliary factor (2):
LOC4351377, LOC4349656

MCM8-9 auxiliary complex (2):
- LOC4339038 (probable DNA helicase MCM8)
- LOC4340503 (probable DNA helicase MCM9)

CDC45-recruitment factor (1):
- LOC4347720 (uncharacterized LOC4347720)

Replicated checkpoint protein (2):
- LOC4332589 (BRCT domain-containing protein At4g02110)
- LOC_Os07g49010

GINS fork maintenance complex (4):
LOC4337776, LOC4327215, LOC9268604, LOC4345149

MapMan bin: Cell division > DNA replication > initiation
Identifier: 13.1.2
Parent bin: Cell division > DNA replication
Child terms with annotated genes: Cell division > DNA replication > initiation > auxiliary factor (CDC45) (2); Cell division > DNA replication > initiation > MCM8-9 auxiliary complex (2); Cell division > DNA replication > initiation > CDC45-recruitment factor (MCM10) (1); Cell division > DNA replication > initiation > replicated DNA checkpoint protein (TopBP1) (2); Cell division > DNA replication > initiation > GINS DNA replication fork maintenance complex (4)
